D-glycero-D-manno-heptose 7-phosphate biosynthesis in Wohlfahrtiimonas chitiniclastica SH04

Class: Carbohydrate biosynthesis. Proteins placed by automatic annotation (unreviewed entries).

Sub-pathway: D-glycero-alpha-D-manno-heptose 7-phosphate and D-glycero-beta-D-manno-heptose 7-phosphate from sedoheptulose 7-phosphate
Step 1 of 1: D-sedoheptulose-7-phosphate isomerase (EC 5.3.1.28). Genes: gmhA (F387_01434, L8XY03)
  2 D-sedoheptulose 7-phosphate = D-glycero-alpha-D-manno-heptose 7-phosphate + D-glycero-beta-D-manno-heptose 7-phosphate [RHEA:27489]
